L-glutamate biosynthesis via GLT pathway in Salix dunnii

Class: Amino-acid biosynthesis. Proteins placed by automatic annotation (unreviewed entries).

Sub-pathway: L-glutamate from 2-oxoglutarate and L-glutamine (NAD(+) route)
Step 1 of 1: glutamate synthase (NADH) (EC 1.4.1.14). Genes: SADUNF_Sadunf15G0015700 (A0A835JA06), SADUNF_Sadunf12G0016000 (A0A835MMK1)
  2 L-glutamate + NAD(+) = L-glutamine + 2-oxoglutarate + NADH + H(+) [RHEA:13753]
